Protoheme biosynthesis in Cohnella herbarum

Class: Porphyrin-containing compound metabolism. Proteins placed by automatic annotation (unreviewed entries).

Member: coproporphyrinogen III oxidase (coproporphyrin-forming) (EC 1.3.3.15). Genes: hemG (HH215_11660, A0A7Z2ZL76)
  coproporphyrinogen III + 3 O2 = coproporphyrin III + 3 H2O2 [RHEA:43436]
Member: coproporphyrin ferrochelatase (EC 4.99.1.9). Genes: cpfC (HH215_11665, A0A7Z2VIN9)
  Fe-coproporphyrin III + 2 H(+) = coproporphyrin III + Fe(2+) [RHEA:49572]
